Organism: Mus musculus (translated from human by orthology)
Evidence: text mining, prediction, high-throughput screens or automatic expansion of pathway diagrams; not curated as such by hand

Text-mined or predicted regulation:
- Transcription factors without a cited paper, each regulates transcription of [this gene product]: Cebpa, E2f1, Ets1, Foxa1, Foxp1, Gata2, Gata3, Hnf4a [PAZAR, DoRothEA confidence D]; Cebpb [ENCODE-proximal]; Rara, Six5 [ReMap, DoRothEA confidence D]

Target: Coq5
Identifier: Q9CXI0
Protein name: 2-methoxy-6-polyprenyl-1,4-benzoquinol methylase, mitochondrial